Organism: Manihot esculenta
Source: PlantRegMap
Method: promoter scan with the factor's binding motif, no further support

Genes with the motif in their promoter (220):
Manes.01G020200, Manes.01G040600, Manes.01G058500, Manes.01G065400, Manes.01G094600, Manes.01G099800, Manes.01G114300, Manes.01G117400, Manes.01G139400, Manes.01G160500, Manes.01G175000, Manes.01G183600, Manes.01G202100, Manes.01G213900, Manes.01G215900, Manes.01G222300, Manes.01G231800, Manes.01G231900, Manes.01G247500, Manes.01G248700, Manes.01G271800, Manes.02G005700, Manes.02G006500, Manes.02G120200, Manes.02G126600,
Manes.02G128700, Manes.02G151900, Manes.02G163400, Manes.02G171300, Manes.02G204200, Manes.02G218800, Manes.02G221900, Manes.03G002100, Manes.03G041100, Manes.03G057900, Manes.03G058900, Manes.03G068900, Manes.03G079600, Manes.03G094800, Manes.03G096600, Manes.03G120400, Manes.03G160200, Manes.03G162900, Manes.03G170300, Manes.03G189300, Manes.03G210300, Manes.04G000800, Manes.04G037300, Manes.04G060300, Manes.04G088300,
Manes.04G108800, Manes.04G117100, Manes.04G117200, Manes.04G130200, Manes.04G164000, Manes.05G007000, Manes.05G007100, Manes.05G008500, Manes.05G019400, Manes.05G043100, Manes.05G060900, Manes.05G062900, Manes.05G065600, Manes.05G071100, Manes.05G071400, Manes.05G080500, Manes.05G082400, Manes.05G100000, Manes.05G101400, Manes.05G130100, Manes.05G130300, Manes.05G141000, Manes.05G170500, Manes.05G190100, Manes.06G000100,
Manes.06G003200, Manes.06G009100, Manes.06G011100, Manes.06G015700, Manes.06G041100, Manes.06G083700, Manes.06G088700, Manes.06G094200, Manes.06G105500, Manes.06G125800, Manes.06G128200, Manes.06G140100, Manes.06G157800, Manes.06G168000, Manes.06G170100, Manes.06G170200, Manes.06G171500, Manes.07G016000, Manes.07G017100, Manes.07G045800, Manes.07G067600, Manes.07G093100, Manes.07G096600, Manes.07G142500, Manes.08G036300,
Manes.08G046700, Manes.08G083100, Manes.08G089500, Manes.08G104800, Manes.08G107600, Manes.08G144900, Manes.08G149500, Manes.08G149800, Manes.08G156800, Manes.08G156900, Manes.09G055100, Manes.09G065500, Manes.09G081700, Manes.09G100700, Manes.09G118500, Manes.09G169400, Manes.09G179700, Manes.09G187800, Manes.10G053200, Manes.10G058000, Manes.10G102900, Manes.10G103000, Manes.10G127900, Manes.11G021400, Manes.11G022400,
Manes.11G032100, Manes.11G040900, Manes.11G042400, Manes.11G047900, Manes.11G059000, Manes.11G065800, Manes.11G098800, Manes.11G117000, Manes.11G118000, Manes.11G129500, Manes.11G133000, Manes.12G009700, Manes.12G083900, Manes.12G112400, Manes.12G114900, Manes.12G125300, Manes.13G008600, Manes.13G009900, Manes.13G018500, Manes.13G018600, Manes.13G023700, Manes.13G025200, Manes.13G063500, Manes.13G070100, Manes.13G071800,
Manes.13G109100, Manes.13G132100, Manes.13G132200, Manes.13G133800, Manes.14G001100, Manes.14G001200, Manes.14G027100, Manes.14G036600, Manes.14G052000, Manes.14G062500, Manes.14G088600, Manes.14G096300, Manes.14G105300, Manes.14G138400, Manes.14G147900, Manes.14G173700, Manes.15G000700, Manes.15G003600, Manes.15G003700, Manes.15G007300, Manes.15G010800, Manes.15G016200, Manes.15G050800, Manes.15G055700, Manes.15G063200,
Manes.15G063300, Manes.15G075600, Manes.15G097600, Manes.15G097700, Manes.15G170900, Manes.15G177400, Manes.16G008000, Manes.16G012700, Manes.16G018800, Manes.16G028500, Manes.16G037400, Manes.16G044400, Manes.16G067900, Manes.16G101800, Manes.16G104900, Manes.16G110600, Manes.17G017000, Manes.17G025700, Manes.17G041800, Manes.17G046300, Manes.17G058600, Manes.17G073900, Manes.17G093900, Manes.17G102400, Manes.18G001200,
Manes.18G019400, Manes.18G029700, Manes.18G070400, Manes.18G087600, Manes.18G088800, Manes.18G104600, Manes.18G127000, Manes.18G128500, Manes.18G129500, Manes.18G130300, Manes.18G130400, Manes.18G130800, Manes.18G131000, Manes.18G131200, Manes.18G131800, Manes.18G144300, Manes.S001900, Manes.S019800, Manes.S027400, Manes.S058600

Regulon: Manes.06G127100 targets
